Organism: Olleya aquimaris. Proteins placed by automatic annotation (unreviewed entries).

Sub-pathway: quinolinate from L-kynurenine
Step 1 of 3: kynurenine 3-monooxygenase (EC 1.14.13.9). Genes: kmo (LY08_01680, A0A327RED8)
  L-kynurenine + NADPH + O2 + H(+) = 3-hydroxy-L-kynurenine + NADP(+) + H2O [RHEA:20545]
Step 2 of 3: kynureninase (EC 3.7.1.3). Genes: kynU (LY08_01679, A0A327RG51)
  3-hydroxy-L-kynurenine + H2O = 3-hydroxyanthranilate + L-alanine + H(+) [RHEA:25143]
  L-kynurenine + H2O = anthranilate + L-alanine + H(+) [RHEA:16813]
Step 3 of 3: 3-hydroxyanthranilate 3,4-dioxygenase (EC 1.13.11.6). Genes: nbaC (LY08_01684, A0A327RCD0)
  3-hydroxyanthranilate + O2 = (2Z,4Z)-2-amino-3-carboxymuconate 6-semialdehyde [RHEA:17953]

Sub-pathway: nicotinate D-ribonucleotide from quinolinate
Step 1 of 1: nicotinate-nucleotide diphosphorylase (carboxylating) (EC 2.4.2.19). Genes: LY08_00815 (A0A327RTP4)
  nicotinate beta-D-ribonucleotide + CO2 + diphosphate = quinolinate + 5-phospho-alpha-D-ribose 1-diphosphate + 2 H(+) [RHEA:12733]

Sub-pathway: deamido-NAD(+) from nicotinate D-ribonucleotide
Step 1 of 1: nicotinate-nucleotide adenylyltransferase (EC 2.7.7.18). Genes: nadD (LY08_02361, A0A327R5J3)
  nicotinate beta-D-ribonucleotide + ATP + H(+) = deamido-NAD(+) + diphosphate [RHEA:22860]

Sub-pathway: NAD(+) from deamido-NAD(+) (ammonia route)
Step 1 of 1: NAD(+) synthase (EC 6.3.1.5). Genes: LY08_01826 (A0A327RCC0)
  deamido-NAD(+) + NH4(+) + ATP = AMP + diphosphate + NAD(+) + H(+) [RHEA:21188]

Pathway: NAD(+) biosynthesis (cofactor biosynthesis) in Olleya aquimaris.
